Organism: Drosophila melanogaster
EC: 1.1.1.216

Reactions catalysed
Farnesal + NADP <=> 2-trans,6-trans-Farnesal + NADPH + Hydrogen Ion

Enzyme or complex: farnesol dehydrogenase (NADP+) (FI06485p, Dmel\CG10962, UniProt Q8IRN0)